Organism: Punica granatum
Source: MapMan bin assignment (PLAZA 5.0)

Prospindle assembly factor (1):
PGR042G1351

Centromere assembly maintenance (6):
PGR004G2807, PGR031G0566, PGR083G2228, PGR004G1100, PGR042G1839, PGR142G2854

Kinetochore proteins (7):
PGR004G2045, PGR042G1236, PGR042G1741, PGR044G0997, PGR044G1277, PGR102G0340, PGR119G1170

Microtubule destabilizing motor protein (2):
PGR004G1830, PGR102G3105

MapMan bin: Cell cycle organisation > mitosis and meiosis > chromosome segregation
Identifier: 13.3.2
Parent bin: Cell cycle organisation > mitosis and meiosis
Child terms with annotated genes: Cell cycle organisation > mitosis and meiosis > chromosome segregation > prospindle assembly factor (TPX2) (1); Cell cycle organisation > mitosis and meiosis > chromosome segregation > centromere assembly and maintenance (6); Cell cycle organisation > mitosis and meiosis > chromosome segregation > kinetochore proteins (7); Cell cycle organisation > mitosis and meiosis > chromosome segregation > microtubule destabilizing motor protein (Kinesin-13) (2)
